RNA processing > RNA modification > tRNA methylation > TRM7-TRM732/TRM734 tRNA cytidine/guanosine-methyltransferase complex > component TRM732
Petunia axillaris, MapMan bin assignment (PLAZA 5.0)

Identifier: 16.5.7.2.2
Parent bin: RNA processing > RNA modification > tRNA methylation > TRM7-TRM732/TRM734 tRNA cytidine/guanosine-methyltransferase complex

Genes assigned to this bin (1):
- Peaxi162Scf00451g00821
